Organism: Beta vulgaris subsp. vulgaris
Source: MapMan bin assignment (MapMan store resource 534)

Genes assigned to this bin (2):
- bv_001380_sstk
- bv7_169890_tyry

MapMan bin: Protein homeostasis > ubiquitin-proteasome system > ubiquitin-fold protein conjugation > RUB/NEDD8 conjugation (neddylation) > RUB ligase E3 activities > RUB ligase E3 protein (RBX1)
Identifier: 19.2.2.3.4.1
Parent bin: Protein homeostasis > ubiquitin-proteasome system > ubiquitin-fold protein conjugation > RUB/NEDD8 conjugation (neddylation) > RUB ligase E3 activities
